Amino acid metabolism > amino acid degradation > branched-chain amino acids > branched-chain alpha-keto acid dehydrogenase complex > lipoamide acyltransferase component E2
Beta vulgaris subsp. vulgaris, MapMan bin assignment (MapMan store resource 534)

Identifier: 4.6.7.2.2
Parent bin: Amino acid metabolism > amino acid degradation > branched-chain amino acids > branched-chain alpha-keto acid dehydrogenase complex

Genes assigned to this bin (1):
- bv3_067170_eajj
